A KEGG organism pathway
Organism: Marinobacter psychrophilus (Prokaryotes > Bacteria > other Gammaproteobacteria > Marinobacter)
Genes are placed on KEGG's reference pathway by orthology. The organism may not use every step.

[Genes]
  ABA45_16350: 5-formyltetrahydrofolate cyclo-ligase [K01934; EC 6.3.3.2]
  ABA45_04160: dihydrofolate reductase [K00287; EC 1.5.1.3]
  glyA (ABA45_03700): serine hydroxymethyltransferase [K00600; EC 2.1.2.1]
  ABA45_04155: thymidylate synthase [K00560; EC 2.1.1.45]
  ABA45_09920: methionine synthase [K00548; EC 2.1.1.13]

The pathway described above: Folate transport and metabolism - Marinobacter psychrophilus
KEGG pathway mpq04981
Class: Organismal Systems > Digestive system
